7-cyano-7-deazaguanine biosynthesis in Phormidesmis priestleyi ULC007

Class: Purine metabolism. Proteins placed by automatic annotation (unreviewed entries).

Member: 6-carboxytetrahydropterin synthase (EC 4.1.2.50). Genes: C7B65_21980 (A0A2T1D731), C7B65_10220 (A0A2T1DGR6)
  7,8-dihydroneopterin 3'-triphosphate + H2O = 6-carboxy-5,6,7,8-tetrahydropterin + triphosphate + acetaldehyde + 2 H(+) [RHEA:27966]
Member: 7-carboxy-7-deazaguanine synthase (EC 4.3.99.3). Genes: queE (C7B65_21985, A0A2T1D748)
  6-carboxy-5,6,7,8-tetrahydropterin + H(+) = 7-carboxy-7-carbaguanine + NH4(+) [RHEA:27974]
Member: 7-cyano-7-deazaguanine synthase (EC 6.3.4.20). Genes: queC (C7B65_13265, A0A2T1DEW6)
  7-carboxy-7-carbaguanine + NH4(+) + 2 ATP = 7-cyano-7-carbaguanine + 2 AMP + 2 diphosphate + 2 H(+) [RHEA:27982]
